Pyruvate metabolism in unclassified Ruminococcus (metagenomic species pangenome msp_1985)
Subsystem of Gut microbiome atlas model msp_1985, a genome-scale metabolic model of unclassified Ruminococcus (metagenomic species pangenome msp_1985). It holds 9 reactions.
The model file names no subsystems; reactions are grouped by the subsystem or pathway that their identifiers have in BiGG, VMH, KEGG or MetaCyc, so a group may be only a fragment of its pathway.

- NAD + L-Malate <=> NADH + CO2 + Pyruvate in the cytosol. (S)-Malate:NADP+ oxidoreductase(oxaloacetate-decarboxylating) (EC 1.1.1.38, 1.1.1.39, 1.1.1.40, 4.1.1.3), no gene assigned.
- CoA + Pyruvate => Acetyl-CoA + Formate in the cytosol. Acetyl-CoA:formate C-acetyltransferase (EC 2.3.1.54), no gene assigned.
- NADP + L-Malate <=> NADPH + CO2 + Pyruvate in the cytosol. (S)-Malate:NADP+ oxidoreductase(oxaloacetate-decarboxylating) (EC 1.1.1.38, 1.1.1.39, 1.1.1.40, 4.1.1.3), no gene assigned.
- NADH + Pyruvate + H+ => NAD + D-Lactate in the cytosol. (R)-Lactate:NAD+ oxidoreductase (EC 1.1.1.28), no gene assigned.
- Oxaloacetate + H+ => CO2 + Pyruvate in the cytosol. Oxaloacetate carboxy-lyase (EC 4.1.1.3), no gene assigned.
- CoA + Acetyl adenylate => AMP + Acetyl-CoA in the cytosol. Acetyl adenylate:CoA ligase (AMP-forming) (EC 6.2.1.1), no gene assigned.
- PPi + Acetyl adenylate => ATP + Acetate + H+ in the cytosol. Acetate:CoA ligase (AMP-forming) (EC 6.2.1.1), no gene assigned.
- H2O + (R)-S-Lactoylglutathione => GSH + H+ + D-Lactate in the cytosol. S-(2-Hydroxyacyl)glutathione hydrolase (EC 3.1.2.6), no gene assigned.
- Phosphoenolpyruvate + NDP => Pyruvate + NTP in the cytosol. NTP:pyruvate O2-phosphotransferase (EC 2.7.1.40), no gene assigned.